Protoporphyrin-IX biosynthesis in Megalodesulfovibrio gigas DSM 1382 = ATCC 19364

Class: Porphyrin-containing compound metabolism. Proteins placed by automatic annotation (unreviewed entries).

Sub-pathway: 5-aminolevulinate from L-glutamyl-tRNA(Glu)
Step 1 of 2: glutamyl-tRNA reductase (EC 1.2.1.70). Genes: hemA (DGI_2564, T2GEF9)
  (S)-4-amino-5-oxopentanoate + tRNA(Glu) + NADP(+) = L-glutamyl-tRNA(Glu) + NADPH + H(+) [RHEA:12344]
Step 2 of 2: glutamate-1-semialdehyde 2,1-aminomutase (EC 5.4.3.8). Genes: hemL (DGI_1394, T2G9H2)
  (S)-4-amino-5-oxopentanoate = 5-aminolevulinate [RHEA:14265]

Sub-pathway: coproporphyrinogen-III from 5-aminolevulinate
Step 1 of 4: porphobilinogen synthase (EC 4.2.1.24). Genes: DGI_2629 (T2GCQ1)
  2 5-aminolevulinate = porphobilinogen + 2 H2O + H(+) [RHEA:24064]
Step 2 of 4: hydroxymethylbilane synthase (EC 2.5.1.61). Genes: hemC (DGI_0396, T2G6U8)
  4 porphobilinogen + H2O = hydroxymethylbilane + 4 NH4(+) [RHEA:13185]
